Vesicle trafficking > ER export trafficking > vesicle tethering > TRAPP-I tethering complex
Petunia axillaris, MapMan bin assignment (PLAZA 5.0)

Identifier: 22.1.3.1
Parent bin: Vesicle trafficking > ER export trafficking > vesicle tethering
Child terms with annotated genes: Vesicle trafficking > ER export trafficking > vesicle tethering > TRAPP-I tethering complex > component TRAPPC1/BET5 (1); Vesicle trafficking > ER export trafficking > vesicle tethering > TRAPP-I tethering complex > component TRAPPC2/TRS20 (1); Vesicle trafficking > ER export trafficking > vesicle tethering > TRAPP-I tethering complex > component TRAPPC3/BET3 (4); Vesicle trafficking > ER export trafficking > vesicle tethering > TRAPP-I tethering complex > component TRAPPC4/TRS23 (2); Vesicle trafficking > ER export trafficking > vesicle tethering > TRAPP-I tethering complex > component TRAPPC5/TRS31 (1); Vesicle trafficking > ER export trafficking > vesicle tethering > TRAPP-I tethering complex > component TRAPPC6/TRS33 (1)

Vesicle trafficking > ER export trafficking > vesicle tethering > TRAPP-I tethering complex > component TRAPPC1/BET5 (1):
Peaxi162Scf00057g00141

Vesicle trafficking > ER export trafficking > vesicle tethering > TRAPP-I tethering complex > component TRAPPC2/TRS20 (1):
Peaxi162Scf00207g00743

Vesicle trafficking > ER export trafficking > vesicle tethering > TRAPP-I tethering complex > component TRAPPC3/BET3 (4):
Peaxi162Scf00082g00016, Peaxi162Scf08257g00003, Peaxi162Scf01475g00001, Peaxi162Scf01434g00020

Vesicle trafficking > ER export trafficking > vesicle tethering > TRAPP-I tethering complex > component TRAPPC4/TRS23 (2):
Peaxi162Scf00672g00088, Peaxi162Scf00357g00620

Vesicle trafficking > ER export trafficking > vesicle tethering > TRAPP-I tethering complex > component TRAPPC5/TRS31 (1):
Peaxi162Scf00811g00111

Vesicle trafficking > ER export trafficking > vesicle tethering > TRAPP-I tethering complex > component TRAPPC6/TRS33 (1):
Peaxi162Scf00071g00744
